MapMan bin: Protein biosynthesis > organelle machinery > plastidial ribosome > large ribosomal subunit proteome > component psRPL12
Species: Physcomitrium patens
Database: MapMan bin assignment (PLAZA 5.0)
Identifier: 17.7.2.1.10
Parent bin: Protein biosynthesis > organelle machinery > plastidial ribosome > large ribosomal subunit proteome

Genes assigned to this bin (5):
- LOC112277471 (uncharacterized LOC112277471)
- LOC112277694 (uncharacterized LOC112277694)
- LOC112281867 (large ribosomal subunit protein bL12c)
- LOC112281993 (uncharacterized LOC112281993)
- LOC112292996 (uncharacterized LOC112292996)
